Glycolysis/gluconeogenesis in Citrobacter amalonaticus FDAARGOS 122
Subsystem of AGORA2 Citrobacter amalonaticus FDAARGOS 122, a genome-scale metabolic model of Citrobacter amalonaticus FDAARGOS 122, version 2.01. It holds 33 reactions and 47 genes.

1. 6-phospho-beta-glucosidase, EC 3.2.1.86
   H2O + Salicin 6-phosphate -> 2-(Hydroxymethyl)phenol + D-Glucose 6-phosphate  (cytosol)
   Genes: Citrobacter_amalonaticus_FDAARGOS_122__.RAST.CDS.960 or Citrobacter_amalonaticus_FDAARGOS_122__.RAST.CDS.502

2. alpha-D-Glucose 6-phosphate ketol-isomerase, EC 5.3.1.9
   D-Glucose 6-phosphate <-> beta-D-glucose 6-phosphate  (cytosol)
   Genes: Citrobacter_amalonaticus_FDAARGOS_122__.RAST.CDS.1377

3. beta-D-Glucose 6-phosphate ketol-isomerase, EC 5.3.1.9
   beta-D-glucose 6-phosphate <-> D-Fructose 6-phosphate  (cytosol)
   Genes: Citrobacter_amalonaticus_FDAARGOS_122__.RAST.CDS.1377

4. Phosphofructokinase, EC 2.7.1.11
   ATP + D-Fructose 6-phosphate -> ADP + D-Fructose 1,6-bisphosphate + H+  (cytosol)
   Genes: Citrobacter_amalonaticus_FDAARGOS_122__.RAST.CDS.3821 or (Citrobacter_amalonaticus_FDAARGOS_122__.RAST.CDS.1536 or Citrobacter_amalonaticus_FDAARGOS_122__.RAST.CDS.1502)

5. Fructose-Bisphosphate Aldolase, EC 4.1.2.13
   D-Fructose 1,6-bisphosphate <-> Dihydroxyacetone phosphate + Glyceraldehyde 3-phosphate  (cytosol)
   Genes: (Citrobacter_amalonaticus_FDAARGOS_122__.RAST.CDS.2483 or Citrobacter_amalonaticus_FDAARGOS_122__.RAST.CDS.3483 or Citrobacter_amalonaticus_FDAARGOS_122__.RAST.CDS.2853) or Citrobacter_amalonaticus_FDAARGOS_122__.RAST.CDS.128

6. Triose-Phosphate Isomerase, EC 5.3.1.1
   Dihydroxyacetone phosphate <-> Glyceraldehyde 3-phosphate  (cytosol)
   Genes: Citrobacter_amalonaticus_FDAARGOS_122__.RAST.CDS.1493

7. Glyceraldehyde-3-Phosphate Dehydrogenase, EC 1.2.1.12, 1.2.1.59
   Glyceraldehyde 3-phosphate + NAD+ + phosphate <-> 3-Phospho-D-glyceroyl phosphate + H+ + NADH  (cytosol)
   Genes: Citrobacter_amalonaticus_FDAARGOS_122__.RAST.CDS.4341 or Citrobacter_amalonaticus_FDAARGOS_122__.RAST.CDS.4158 or Citrobacter_amalonaticus_FDAARGOS_122__.RAST.CDS.3772

8. Acylphosphatase, EC 3.6.1.7
   3-Phospho-D-glyceroyl phosphate + H2O -> 3-Phospho-D-glycerate + H+ + phosphate  (cytosol)
   Genes: Citrobacter_amalonaticus_FDAARGOS_122__.RAST.CDS.3456

9. Phosphoglycerate Kinase, EC 2.7.2.3
   3-Phospho-D-glycerate + ATP <-> 3-Phospho-D-glyceroyl phosphate + ADP  (cytosol)
   Genes: Citrobacter_amalonaticus_FDAARGOS_122__.RAST.CDS.2482

10. Phosphoglycerate Mutase, EC 5.4.2.1, 5.4.2.11, 5.4.2.12
   D-Glycerate 2-phosphate <-> 3-Phospho-D-glycerate  (cytosol)
   Genes: (Citrobacter_amalonaticus_FDAARGOS_122__.RAST.CDS.4353 or Citrobacter_amalonaticus_FDAARGOS_122__.RAST.CDS.3234 or Citrobacter_amalonaticus_FDAARGOS_122__.RAST.CDS.2497) or Citrobacter_amalonaticus_FDAARGOS_122__.RAST.CDS.1844

11. Fructose-Bisphosphatase, EC 3.1.3.11
   D-Fructose 1,6-bisphosphate + H2O -> D-Fructose 6-phosphate + phosphate  (cytosol)
   Genes: (Citrobacter_amalonaticus_FDAARGOS_122__.RAST.CDS.2473 or Citrobacter_amalonaticus_FDAARGOS_122__.RAST.CDS.1489) or Citrobacter_amalonaticus_FDAARGOS_122__.RAST.CDS.1139

12. Glucose-6-Phosphate Isomerase, EC 5.3.1.9
   D-Glucose 6-phosphate <-> D-Fructose 6-phosphate  (cytosol)
   Genes: Citrobacter_amalonaticus_FDAARGOS_122__.RAST.CDS.1377

13. Phosphoglucomutase, EC 5.4.2.2, 5.4.2.5, 5.4.2.8
   D-Glucose 1-phosphate <-> D-Glucose 6-phosphate  (cytosol)
   Genes: Citrobacter_amalonaticus_FDAARGOS_122__.RAST.CDS.3159

14. Salicin 6 phosphate glucohydrolase, EC 3.2.1.86
   H2O + Salicin 6-phosphate -> 2-(Hydroxymethyl)phenol + beta-D-glucose 6-phosphate  (cytosol)
   Genes: Citrobacter_amalonaticus_FDAARGOS_122__.RAST.CDS.696 or (Citrobacter_amalonaticus_FDAARGOS_122__.RAST.CDS.960 or Citrobacter_amalonaticus_FDAARGOS_122__.RAST.CDS.502)

15. Arbutin 6-phosphate glucohydrolase, EC 3.2.1.86
   Arbutin 6-phosphate + H2O -> D-Glucose 6-phosphate + Hydroquinone  (cytosol)
   Genes: Citrobacter_amalonaticus_FDAARGOS_122__.RAST.CDS.960 or Citrobacter_amalonaticus_FDAARGOS_122__.RAST.CDS.502

16. Arbutin 6-phosphate glucohydrolase, EC 3.2.1.86
   Arbutin 6-phosphate + H2O -> beta-D-glucose 6-phosphate + Hydroquinone  (cytosol)
   Genes: Citrobacter_amalonaticus_FDAARGOS_122__.RAST.CDS.696 or (Citrobacter_amalonaticus_FDAARGOS_122__.RAST.CDS.502 or Citrobacter_amalonaticus_FDAARGOS_122__.RAST.CDS.960)

17. Acetyl Coenzyme A Synthetase, EC 6.2.1.1
   Acetate + ATP + CoA -> Acetyl-CoA + AMP + Diphosphate  (cytosol)
   Genes: Citrobacter_amalonaticus_FDAARGOS_122__.RAST.CDS.1326

18. pyruvate dehydrogenase (dihydrolipoamide) reversible, EC 2.3.1.12
   S-Acetyldihydrolipoamide + CoA <-> Acetyl-CoA + dihydrolipoamide  (cytosol)
   Genes: Citrobacter_amalonaticus_FDAARGOS_122__.RAST.CDS.2611

19. pyruvate dehydrogenase (dihydrolipoamide dehydrogenase), EC 1.8.1.4
   dihydrolipoamide + NAD+ -> H+ + lipoamide + NADH  (cytosol)
   Genes: (Citrobacter_amalonaticus_FDAARGOS_122__.RAST.CDS.2612 or Citrobacter_amalonaticus_FDAARGOS_122__.RAST.CDS.3793) or Citrobacter_amalonaticus_FDAARGOS_122__.RAST.CDS.2612

20. alcohol dehydrogenase (ethanol), EC 1.1.1.1, 1.1.1.71
   Ethanol + NAD+ <-> Acetaldehyde + H+ + NADH  (cytosol)
   Genes: Citrobacter_amalonaticus_FDAARGOS_122__.RAST.CDS.4290 or Citrobacter_amalonaticus_FDAARGOS_122__.RAST.CDS.2774 or Citrobacter_amalonaticus_FDAARGOS_122__.RAST.CDS.1084 or Citrobacter_amalonaticus_FDAARGOS_122__.RAST.CDS.3520 or Citrobacter_amalonaticus_FDAARGOS_122__.RAST.CDS.3496 or Citrobacter_amalonaticus_FDAARGOS_122__.RAST.CDS.1865

21. Thiamin diphosphate carboxylase
   Acetaldehyde + Thiamine diphosphate <-> Hydroxy ethyl Thiamin diphosphate  (cytosol)
   Genes: Citrobacter_amalonaticus_FDAARGOS_122__.RAST.CDS.412

22. 6-phospho-beta-glucosidase, EC 3.2.1.86
   6-Phospho-beta-D-glucosyl-(1,4)-D-glucose + H2O -> D-Glucose 6-phosphate + D-glucose  (cytosol)
   Genes: Citrobacter_amalonaticus_FDAARGOS_122__.RAST.CDS.502 or Citrobacter_amalonaticus_FDAARGOS_122__.RAST.CDS.960

23. aldose 1-epimerase (glucose), reversible, EC 5.1.3.3
   beta D-glucose <-> D-glucose  (cytosol)
   Genes: Citrobacter_amalonaticus_FDAARGOS_122__.RAST.CDS.3235

24. Hexokinase (D-Glucose:ATP), EC 2.7.1.1, 2.7.1.2
   ATP + D-glucose -> ADP + D-Glucose 6-phosphate + H+  (cytosol)
   Genes: Citrobacter_amalonaticus_FDAARGOS_122__.RAST.CDS.410 or Citrobacter_amalonaticus_FDAARGOS_122__.RAST.CDS.1530

25. Enolase, EC 4.2.1.11
   D-Glycerate 2-phosphate <-> H2O + Phosphoenolpyruvate  (cytosol)
   Genes: Citrobacter_amalonaticus_FDAARGOS_122__.RAST.CDS.762

26. Pyruvate Kinase, EC 2.7.1.40
   ADP + H+ + Phosphoenolpyruvate -> ATP + Pyruvate  (cytosol)
   Genes: Citrobacter_amalonaticus_FDAARGOS_122__.RAST.CDS.4462 or Citrobacter_amalonaticus_FDAARGOS_122__.RAST.CDS.3872

27. L-Lactate Dehydrogenase, EC 1.1.1.27
   L-lactate + NAD+ <-> H+ + NADH + Pyruvate  (cytosol)
   Genes: Citrobacter_amalonaticus_FDAARGOS_122__.RAST.CDS.1851

28. phosphoenolpyruvate synthase, EC 2.7.9.2
   ATP + H2O + Pyruvate -> AMP + 2 H+ + Phosphoenolpyruvate + phosphate  (cytosol)
   Genes: Citrobacter_amalonaticus_FDAARGOS_122__.RAST.CDS.3843

29. fructose-1-phosphate kinase, EC 2.7.1.56
   ATP + D-Fructose 1-phosphate -> ADP + D-Fructose 1,6-bisphosphate + H+  (cytosol)
   Genes: unknown gene and Citrobacter_amalonaticus_FDAARGOS_122__.RAST.CDS.188

30. Glucose-1-phosphatase, irreversible
   D-Glucose 1-phosphate + H2O -> D-glucose + phosphate  (cytosol)
   Genes: Citrobacter_amalonaticus_FDAARGOS_122__.RAST.CDS.3541

31. glucose-1-phosphate adenylyltransferase, EC 2.7.7.27
   ATP + D-Glucose 1-phosphate + H+ -> ADP alpha-D-glucoside(2-) + Diphosphate  (cytosol)
   Genes: Citrobacter_amalonaticus_FDAARGOS_122__.RAST.CDS.2032 and unknown gene

32. ATPD-glucose 6-phosphotransferase, EC 2.7.1.1
   ATP + beta D-glucose -> ADP + beta-D-glucose 6-phosphate + H+  (cytosol)
   Genes: Citrobacter_amalonaticus_FDAARGOS_122__.RAST.CDS.410 or Citrobacter_amalonaticus_FDAARGOS_122__.RAST.CDS.1530

33. Phosphofructokinase, EC 2.7.1.11
   ATP + D-Tagatose 6-phosphate -> ADP + H+ + D-Tagatose 1,6-biphosphate  (cytosol)
   Genes: (unknown gene and Citrobacter_amalonaticus_FDAARGOS_122__.RAST.CDS.188) or (Citrobacter_amalonaticus_FDAARGOS_122__.RAST.CDS.1502 or Citrobacter_amalonaticus_FDAARGOS_122__.RAST.CDS.1536)

Genes: Citrobacter_amalonaticus_FDAARGOS_122__.RAST.CDS.960, Citrobacter_amalonaticus_FDAARGOS_122__.RAST.CDS.502, Citrobacter_amalonaticus_FDAARGOS_122__.RAST.CDS.696, Citrobacter_amalonaticus_FDAARGOS_122__.RAST.CDS.1326, Citrobacter_amalonaticus_FDAARGOS_122__.RAST.CDS.3456, Citrobacter_amalonaticus_FDAARGOS_122__.RAST.CDS.4290, Citrobacter_amalonaticus_FDAARGOS_122__.RAST.CDS.2774, Citrobacter_amalonaticus_FDAARGOS_122__.RAST.CDS.1084, Citrobacter_amalonaticus_FDAARGOS_122__.RAST.CDS.3520, Citrobacter_amalonaticus_FDAARGOS_122__.RAST.CDS.3496, Citrobacter_amalonaticus_FDAARGOS_122__.RAST.CDS.1865, Citrobacter_amalonaticus_FDAARGOS_122__.RAST.CDS.762, Citrobacter_amalonaticus_FDAARGOS_122__.RAST.CDS.2483, Citrobacter_amalonaticus_FDAARGOS_122__.RAST.CDS.3483, Citrobacter_amalonaticus_FDAARGOS_122__.RAST.CDS.2853, Citrobacter_amalonaticus_FDAARGOS_122__.RAST.CDS.128, Citrobacter_amalonaticus_FDAARGOS_122__.RAST.CDS.2473, Citrobacter_amalonaticus_FDAARGOS_122__.RAST.CDS.1489, Citrobacter_amalonaticus_FDAARGOS_122__.RAST.CDS.1139, Citrobacter_amalonaticus_FDAARGOS_122__.RAST.CDS.188, Citrobacter_amalonaticus_FDAARGOS_122__.RAST.CDS.3541, Citrobacter_amalonaticus_FDAARGOS_122__.RAST.CDS.1377, Citrobacter_amalonaticus_FDAARGOS_122__.RAST.CDS.3235, Citrobacter_amalonaticus_FDAARGOS_122__.RAST.CDS.4341, Citrobacter_amalonaticus_FDAARGOS_122__.RAST.CDS.4158, Citrobacter_amalonaticus_FDAARGOS_122__.RAST.CDS.3772, Citrobacter_amalonaticus_FDAARGOS_122__.RAST.CDS.2032, Citrobacter_amalonaticus_FDAARGOS_122__.RAST.CDS.410, Citrobacter_amalonaticus_FDAARGOS_122__.RAST.CDS.1530, Citrobacter_amalonaticus_FDAARGOS_122__.RAST.CDS.1851, Citrobacter_amalonaticus_FDAARGOS_122__.RAST.CDS.2611, Citrobacter_amalonaticus_FDAARGOS_122__.RAST.CDS.2612, Citrobacter_amalonaticus_FDAARGOS_122__.RAST.CDS.3793, Citrobacter_amalonaticus_FDAARGOS_122__.RAST.CDS.3821, Citrobacter_amalonaticus_FDAARGOS_122__.RAST.CDS.1536, Citrobacter_amalonaticus_FDAARGOS_122__.RAST.CDS.1502, Citrobacter_amalonaticus_FDAARGOS_122__.RAST.CDS.2482, Citrobacter_amalonaticus_FDAARGOS_122__.RAST.CDS.4353, Citrobacter_amalonaticus_FDAARGOS_122__.RAST.CDS.3234, Citrobacter_amalonaticus_FDAARGOS_122__.RAST.CDS.2497, Citrobacter_amalonaticus_FDAARGOS_122__.RAST.CDS.1844, Citrobacter_amalonaticus_FDAARGOS_122__.RAST.CDS.3159, Citrobacter_amalonaticus_FDAARGOS_122__.RAST.CDS.3843, Citrobacter_amalonaticus_FDAARGOS_122__.RAST.CDS.4462, Citrobacter_amalonaticus_FDAARGOS_122__.RAST.CDS.3872, Citrobacter_amalonaticus_FDAARGOS_122__.RAST.CDS.412, Citrobacter_amalonaticus_FDAARGOS_122__.RAST.CDS.1493